# Folate biosynthesis - Erysipelothrix larvae
KEGG pathway erl00790
Organism: Erysipelothrix larvae (Prokaryotes > Bacteria > other Bacillota > Erysipelothrix)
Derived from the reference map by orthology, which does not show that the pathway is active here.
Class: Metabolism > Metabolism of cofactors and vitamins

## Reactions
- Dihydropteroate => Dihydrofolate. ATP + Dihydropteroate + L-Glutamate <=> ADP + Orthophosphate + Dihydrofolate (R02237, EC 6.3.2.12, 6.3.2.17). Catalysed by dihydrofolate synthase / folylpolyglutamate synthase: AOC36_01535.
- Dihydrofolate <=> Tetrahydrofolate. Tetrahydrofolate + NAD+ <=> Dihydrofolate + NADH + H+ (R00936, EC 1.5.1.3). Catalysed by dihydrofolate reductase: AOC36_05200.
- Dihydrofolate <=> Tetrahydrofolate. Tetrahydrofolate + NADP+ <=> Dihydrofolate + NADPH + H+ (R00939, EC 1.5.1.3). Catalysed by dihydrofolate reductase: AOC36_05200.
- Dihydrofolate <=> Folate. Dihydrofolate + NAD+ <=> Folate + NADH + H+ (R02235, EC 1.5.1.3). Catalysed by dihydrofolate reductase: AOC36_05200.
- Folate => Tetrahydrofolate. Tetrahydrofolate + 2 NAD+ <=> Folate + 2 NADH + 2 H+ (R00937, EC 1.5.1.3). Catalysed by dihydrofolate reductase: AOC36_05200.
- Tetrahydrofolate <=> THF-L-glutamate. ATP + Tetrahydrofolate + L-Glutamate <=> ADP + Orthophosphate + THF-L-glutamate (R00942, EC 6.3.2.17). Catalysed by dihydrofolate synthase / folylpolyglutamate synthase: AOC36_01535.
- Folate => Tetrahydrofolate. Tetrahydrofolate + 2 NADP+ <=> Folate + 2 NADPH + 2 H+ (R00940, EC 1.5.1.3). Catalysed by dihydrofolate reductase: AOC36_05200.
- Dihydrofolate <=> Folate. Dihydrofolate + NADP+ <=> Folate + NADPH + H+ (R02236, EC 1.5.1.3). Catalysed by dihydrofolate reductase: AOC36_05200.
- 7,8-Dihydrobiopterin => Tetrahydrobiopterin. Tetrahydrobiopterin + NADP+ <=> 7,8-Dihydrobiopterin + NADPH + H+ (R11765, EC 1.5.1.3). Catalysed by dihydrofolate reductase: AOC36_05200.
- THF-polyglutamate <=> THF-polyglutamate. ATP + THF-polyglutamate(n) + L-Glutamate <=> ADP + Orthophosphate + THF-polyglutamate(n+1) (R04241, EC 6.3.2.17). Catalysed by dihydrofolate synthase / folylpolyglutamate synthase: AOC36_01535.
